L-phenylalanine degradation in Podargus strigoides

Class: Amino-acid degradation. Proteins placed by automatic annotation (unreviewed entries).

Sub-pathway: acetoacetate and fumarate from L-phenylalanine
Step 2 of 6: tyrosine transaminase (EC 2.6.1.5); aromatic-amino-acid transaminase (EC 2.6.1.57). Genes: Tat (PODSTR_R12026, A0A7L4GEE2)
  L-tyrosine + 2-oxoglutarate = 3-(4-hydroxyphenyl)pyruvate + L-glutamate [RHEA:15093]
Step 4 of 6: homogentisate 1,2-dioxygenase (EC 1.13.11.5). Genes: Hgd (PODSTR_R07733, A0A7L4GE32)
  homogentisate + O2 = 4-maleylacetoacetate + H(+) [RHEA:15449]
Step 5 of 6: maleylacetoacetate isomerase (EC 5.2.1.2); glutathione transferase (EC 2.5.1.18). Genes: Gstz1 (PODSTR_R13694, A0A7L4GWL4)
  4-maleylacetoacetate = 4-fumarylacetoacetate [RHEA:14817]
  RX + glutathione = an S-substituted glutathione + a halide anion + H(+) [RHEA:16437]
Step 6 of 6: fumarylacetoacetase (EC 3.7.1.2). Genes: Fah (PODSTR_R02709, A0A7L4GTV5)
  4-fumarylacetoacetate + H2O = acetoacetate + fumarate + H(+) [RHEA:10244]
